Coenzyme F0 biosynthesis in Actinocrinis puniceicyclus

Class: Cofactor biosynthesis. Proteins placed by automatic annotation (unreviewed entries).

Member: 5-amino-6-(D-ribitylamino)uracil--L-tyrosine 4-hydroxyphenyl transferase (EC 2.5.1.147); 7,8-didemethyl-8-hydroxy-5-deazariboflavin synthase (EC 4.3.1.32). Genes: KGA66_19425 (A0A8J8BE78)
  5-amino-6-(D-ribitylamino)uracil + L-tyrosine + S-adenosyl-L-methionine = 5-amino-5-(4-hydroxybenzyl)-6-(D-ribitylimino)-5,6-dihydrouracil + 2-iminoacetate + 5'-deoxyadenosine + L-methionine + H(+) [RHEA:55200]
  5-amino-5-(4-hydroxybenzyl)-6-(D-ribitylimino)-5,6-dihydrouracil + S-adenosyl-L-methionine = 7,8-didemethyl-8-hydroxy-5-deazariboflavin + 5'-deoxyadenosine + L-methionine + NH4(+) + H(+) [RHEA:55204]
